# Protein biosynthesis > ribosome biogenesis > small ribosomal subunit (SSU) > SSU processome

Organism: Chenopodium quinoa
Source: MapMan bin assignment (MapMan store resource 546)

Protein biosynthesis > ribosome biogenesis > small ribosomal subunit (SSU) > SSU processome > pre-40S ribosomal subunit nuclear assembly (56):
aur62014228-ra, aur62013092-ra, aur62015290-ra, aur62043277-ra, aur62016605-ra, aur62035508-ra, aur62026831-ra, aur62022465-ra, aur62042204-ra, aur62013175-ra, aur62034925-ra, aur62018476-ra, aur62011452-ra, aur62033065-ra, aur62036018-ra, aur62022353-ra, aur62037787-ra, aur62016387-ra, aur62026599-ra, aur62026609-ra, aur62011570-ra, aur62037871-ra, aur62020948-ra, aur62037688-ra, aur62037222-ra,
aur62005314-ra, aur62025557-ra, aur62013504-ra, aur62025466-ra, aur62041562-ra, aur62010096-ra, aur62037640-ra, aur62023152-ra, aur62010174-ra, aur62039183-ra, aur62008772-ra, aur62008687-ra, aur62026957-ra, aur62026768-ra, aur62008493-ra, aur62034356-ra, aur62001342-ra, aur62021601-ra, aur62009474-ra, aur62043254-ra, aur62007885-ra, aur62004057-ra, aur62026938-ra, aur62042230-ra, aur62041563-ra,
aur62019559-ra, aur62032734-ra, aur62007571-ra, aur62003071-ra, aur62038500-ra, aur62025663-ra

Protein biosynthesis > ribosome biogenesis > small ribosomal subunit (SSU) > SSU processome > pre-40S ribosomal subunit nuclear export (12):
aur62001702-ra aur62014430-ra aur62017904-ra aur62017905-ra aur62020079-ra aur62026671-ra aur62033193-ra aur62034567-ra aur62035669-ra aur62040577-ra aur62042221-ra aur62043266-ra

Identifier: 17.1.3.2
Parent bin: Protein biosynthesis > ribosome biogenesis > small ribosomal subunit (SSU)
Child terms with annotated genes: Protein biosynthesis > ribosome biogenesis > small ribosomal subunit (SSU) > SSU processome > pre-40S ribosomal subunit nuclear assembly (56); Protein biosynthesis > ribosome biogenesis > small ribosomal subunit (SSU) > SSU processome > pre-40S ribosomal subunit nuclear export (12)
